Organism: Oryzias sinensis. Proteins placed by automatic annotation (unreviewed entries).

Sub-pathway: xanthine from guanine
Step 1 of 1: guanine deaminase (EC 3.5.4.3). Genes: ENSOSIG00000021538.1 (A0A8C7ZNL7)
  guanine + H2O + H(+) = xanthine + NH4(+) [RHEA:14665]

Pathway: guanine degradation (purine metabolism) in Oryzias sinensis.
